L-serine biosynthesis in Theobroma cacao

Class: Amino-acid biosynthesis. Proteins placed by automatic annotation (unreviewed entries).

Sub-pathway: L-serine from 3-phospho-D-glycerate
Step 1 of 3: phosphoglycerate dehydrogenase (EC 1.1.1.95). Genes: TCM_007131 (A0A061DZZ2), TCM_027097 (A0A061G835)
  (2R)-3-phosphoglycerate + NAD(+) = 3-phosphooxypyruvate + NADH + H(+) [RHEA:12641]
Step 2 of 3: phosphoserine transaminase (EC 2.6.1.52). Genes: TCM_000080 (A0A061DGC0)
  O-phospho-L-serine + 2-oxoglutarate = 3-phosphooxypyruvate + L-glutamate [RHEA:14329]
  4-(phosphooxy)-L-threonine + 2-oxoglutarate = (R)-3-hydroxy-2-oxo-4-phosphooxybutanoate + L-glutamate [RHEA:16573]
Step 3 of 3: phosphoserine phosphatase (EC 3.1.3.3). Genes: TCM_014263 (A0A061FYV0)
  O-phospho-L-serine + H2O = L-serine + phosphate [RHEA:21208]
